Organism: Microbacterium foliorum. Proteins placed by automatic annotation (unreviewed entries).

Sub-pathway: UDP from UMP (UMPK route)
Step 1 of 1: UMP kinase (EC 2.7.4.22). Genes: pyrH (RN50_02908, A0A0F0KA34)
  UMP + ATP = UDP + ADP [RHEA:24400]

Sub-pathway: CTP from UDP
Step 2 of 2: CTP synthase (glutamine hydrolyzing) (EC 6.3.4.2). Genes: pyrG (RN50_00258, A0A0F0L130)
  UTP + L-glutamine + ATP + H2O = CTP + L-glutamate + ADP + phosphate + 2 H(+) [RHEA:26426]
  UTP + NH4(+) + ATP = CTP + ADP + phosphate + 2 H(+) [RHEA:16597]
  L-glutamine + H2O = L-glutamate + NH4(+) [RHEA:15889]

Pathway: CTP biosynthesis via de novo pathway (pyrimidine metabolism) in Microbacterium foliorum.
